One subsystem of EMBL GEMs Sphingobium czechense LL01, a genome-scale metabolic model of Sphingobium czechense LL01: 38 reactions and 37 genes.
The model file names no subsystems; reactions are grouped by the subsystem or pathway that their identifiers have in BiGG, VMH, KEGG or MetaCyc, so a group may be only a fragment of its pathway.

reaction | equation | compartment | EC | gene rule | PMID
Acetylornithine deacetylase | N2-Acetyl-L-ornithine + H2O => Acetate + Ornithine | cytosol | 3.5.1.16 | WP_066606513.1 | -
Ornithine carbamoyltransferase | Carbamoyl phosphate + Ornithine <=> L-Citrulline + H+ + Phosphate | cytosol | 2.1.3.3 | WP_066600061.1 | -
Argininosuccinate synthase | L-Aspartate + ATP + L-Citrulline => AMP + N(omega)-(L-Arginino)succinate + H+ + Diphosphate | cytosol | 6.3.4.5 | WP_066605943.1 | -
Argininosuccinate lyase | N(omega)-(L-Arginino)succinate <=> L-Arginine + Fumarate | cytosol | 4.3.2.1 | WP_066604684.1 | -
Arginine decarboxylase | L-Arginine + H+ => Agmatine + CO2 | cytosol | 4.1.1.19 | - | -
Agmatinase | Agmatine + H2O => Putrescine + Urea | cytosol | 3.5.3.11 | WP_066600868.1 | -
Putrescine Transaminase | 2-Oxoglutarate + Putrescine => 4-Aminobutanal + L-Glutamate | cytosol | 2.6.1.82 | - | -
Aminobutyraldehyde dehydrogenase | 4-Aminobutanal + H2O + NAD+ => 4-Aminobutanoate + 2 H+ + NADH | cytosol | 1.2.1.3 | WP_066602467.1 or WP_066602558.1 or WP_066605135.1 | -
N-acetylglutamate synthase | Acetyl-CoA + L-Glutamate => N-Acetyl-L-glutamate + CoA + H+ | cytosol | 2.3.1.1 | WP_066602043.1 | -
Acetylglutamate kinase | N-Acetyl-L-glutamate + ATP => N-Acetyl-L-glutamyl 5-phosphate + ADP | cytosol | 2.7.2.8 | WP_066605722.1 | -
N-acetyl-g-glutamyl-phosphate reductase | N-Acetyl-L-glutamate 5-semialdehyde + NADP+ + Phosphate <=> N-Acetyl-L-glutamyl 5-phosphate + H+ + NADPH | cytosol | 1.2.1.38 | WP_066601255.1 | -
Acetylornithine transaminase | N2-Acetyl-L-ornithine + 2-Oxoglutarate <=> N-Acetyl-L-glutamate 5-semialdehyde + L-Glutamate | cytosol | 2.6.1.11 | WP_066600058.1 | -
N-acetylornithine deacetylase | N-Acetyl-L-glutamate 5-semialdehyde + H2O => Acetate + L-Glutamate 5-semialdehyde | cytosol | - | WP_066606513.1 | -
L-glutamate 5-semialdehyde dehydratase (spontaneous) | L-Glutamate 5-semialdehyde => 1-Pyrroline-5-carboxylate + H+ + H2O | cytosol | - | none (spontaneous) | -
1-pyrroline-5-carboxylate dehydrogenase | 1-Pyrroline-5-carboxylate + 2 H2O + NAD+ => L-Glutamate + H+ + NADH | cytosol | 1.5.1.12 | WP_066601307.1 | -
Glutamate 5-kinase | ATP + L-Glutamate => ADP + L-Glutamate 5-phosphate | cytosol | 2.7.2.11 | WP_066604040.1 | -
Glutamate-5-semialdehyde dehydrogenase | L-Glutamate 5-phosphate + H+ + NADPH => L-Glutamate 5-semialdehyde + NADP+ + Phosphate | cytosol | 1.2.1.41 | WP_066606618.1 | -
Pyrroline-5-carboxylate reductase | 1-Pyrroline-5-carboxylate + 2 H+ + NADPH => NADP+ + L-Proline | cytosol | 1.5.1.2 | WP_066604189.1 | -
Proline dehydrogenase | FAD + L-Proline => 1-Pyrroline-5-carboxylate + FADH2 + H+ | cytosol | 1.5.99.8 | WP_066601307.1 | -
Spermidine synthase | S-Adenosylmethioninamine + Putrescine => 5-Methylthioadenosine + H+ + Spermidine | cytosol | 2.5.1.16 | WP_066605318.1 | -
Methylthioadenosine nucleosidase | 5-Methylthioadenosine + H2O => 5-Methylthio-D-ribose + Adenine | cytosol | 3.2.2.9 | WP_066600106.1 or WP_082679225.1 | -
L Arginine pyruvate transaminase | L-Arginine + Pyruvate <=> L-Alanine + 2-Oxoarginine | cytosol | 2.6.1.84 | - | -
Oxoarginine decarboxylase | H+ + 2-Oxoarginine => CO2 + 4-Guanidinobutanal | cytosol | 4.1.1.75 | - | -
4 Guanidinobutanoate | H2O + NAD+ + 4-Guanidinobutanal => 2 H+ + NADH + 4 Guanidinobutanoate | cytosol | 1.2.1.54 | WP_066609219.1 | -
4-Guanidinobutanoate amidinohydrolase | H2O + 4 Guanidinobutanoate => 4-Aminobutanoate + Urea | cytosol | 3.5.3.7 | WP_066600852.1 | -
Arginine succinyltransferase | L-Arginine + Succinyl-CoA => CoA + H+ + N2-Succinyl-L-arginine | cytosol | 2.3.1.109 | WP_082679108.1 | -
Succinylarginine dihydrolase | 2 H+ + 2 H2O + N2-Succinyl-L-arginine => CO2 + 2 Ammonium + N2-Succinyl-L-ornithine | cytosol | 3.5.3.23 | WP_066600058.1 or WP_066601480.1 | -
Succinylornithine transaminase | 2-Oxoglutarate + N2-Succinyl-L-ornithine => L-Glutamate + N2-Succinyl-L-glutamate 5-semialdehyde | cytosol | 2.6.1.81 | WP_066600058.1 or WP_066601480.1 | -
Succinylglutamic semialdehyde dehydrogenase | H2O + NAD+ + N2-Succinyl-L-glutamate 5-semialdehyde => 2 H+ + NADH + N2-Succinyl-L-glutamate | cytosol | 1.2.1.71 | WP_066603308.1 or WP_066605455.1 | -
Succinylglutamate desuccinylase | H2O + N2-Succinyl-L-glutamate => L-Glutamate + Succinate | cytosol | 3.5.1.96 | - | -
Ornithine Decarboxylase | H+ + Ornithine => CO2 + Putrescine | cytosol | 4.1.1.17 | WP_066601560.1 | -
Ornithine transaminase | 2-Oxoglutarate + Ornithine => L-Glutamate + L-Glutamate 5-semialdehyde | cytosol | 2.6.1.13 | WP_066600058.1 | -
Adenosylmethionine decarboxylase | S-Adenosyl-L-methionine + H+ => S-Adenosylmethioninamine + CO2 | cytosol | 4.1.1.50 | WP_082679186.1 | -
Aminopeptidase (pro-gly) | H2O + L-Prolinylglycine => Glycine + L-Proline | cytosol | - | WP_066600643.1 or WP_066601262.1 or WP_066607263.1 | -
Carbamoyl-phosphate synthase (glutamine-hydrolysing) | 2 ATP + L-Glutamine + H2O + Bicarbonate => 2 ADP + Carbamoyl phosphate + L-Glutamate + 2 H+ + Phosphate | cytosol | 6.3.5.5 | WP_066603209.1 or WP_066603215.1 or (WP_066603209.1 and WP_066603215.1) | -
Gamma-hydroxybutyrate dehydrogenase (NADH) | H+ + NADH + Succinic semialdehyde <=> Gamma-hydroxybutyrate + NAD+ | cytosol | 1.1.1.61 | WP_066607857.1 | -
Succinate-semialdehyde dehydrogenase (NAD) | H2O + NAD+ + Succinic semialdehyde => 2 H+ + NADH + Succinate | cytosol | 1.2.1.24 | WP_066602558.1 or WP_066605351.1 | -
Succinate-semialdehyde dehydrogenase (NADP) | H2O + NADP+ + Succinic semialdehyde => 2 H+ + NADPH + Succinate | cytosol | 1.2.1.79 | WP_066601660.1 or WP_066602558.1 or WP_066605351.1 or WP_066609182.1 or WP_066609200.1 | -

Subsystem: Arginine and proline metabolism